Nitrate reduction (assimilation) in Massilia oculi

Class: Nitrogen metabolism. Proteins placed by automatic annotation (unreviewed entries).

Other members. Genes: DIR46_08445 (A0A2S2DGI6)
